# RNA biosynthesis > transcriptional regulation > GRF-GIF transcription factor complex > component GRF

Organism: Medicago truncatula
Source: MapMan bin assignment (PLAZA 5.0)

Genes assigned to this bin (10):
Medtr2g041430, Medtr4g125490, Medtr0001s0490, Medtr5g027030, Medtr7g104050, Medtr8g035910, Medtr3g092330, Medtr8g035640, Medtr8g020560, Medtr1g017490

Identifier: 15.5.50.1
Parent bin: RNA biosynthesis > transcriptional regulation > GRF-GIF transcription factor complex
